Cellular respiration > oxidative phosphorylation > cytochrome c oxidase complex > core components
Tripterygium wilfordii, MapMan bin assignment (PLAZA 5.0)

Identifier: 2.4.5.1
Parent bin: Cellular respiration > oxidative phosphorylation > cytochrome c oxidase complex
Child terms with annotated genes: Cellular respiration > oxidative phosphorylation > cytochrome c oxidase complex > core components > component COX5b (4); Cellular respiration > oxidative phosphorylation > cytochrome c oxidase complex > core components > component COX5c (2); Cellular respiration > oxidative phosphorylation > cytochrome c oxidase complex > core components > component COX6a (2); Cellular respiration > oxidative phosphorylation > cytochrome c oxidase complex > core components > component COX6b (5)

Cellular respiration > oxidative phosphorylation > cytochrome c oxidase complex > core components > component COX5b (4):
TWI12G1122, TWI18G0449, TWI32G0242, TWI34G1760

Cellular respiration > oxidative phosphorylation > cytochrome c oxidase complex > core components > component COX5c (2):
TWI75G1808, TWI12G0355

Cellular respiration > oxidative phosphorylation > cytochrome c oxidase complex > core components > component COX6a (2):
- TWI74G1540
- TWI77G0309

Cellular respiration > oxidative phosphorylation > cytochrome c oxidase complex > core components > component COX6b (5):
- TWI12G0142
- TWI36G1225
- TWI56G0776
- TWI56G1228
- TWI81G0442
